# mitochondria dynamics pathway

Organism: Rattus rattus
Source: Rat Genome Database Pathway Ontology annotations
Evidence codes: ISO sequence orthology

The interplay of mitochondria fission and fusion and mitochondria trafficking to properly respond to cellular needs. Mitochondria tend to form reticular networks, regulated through the coordination of fission, fusion and redistribution.

Genes annotated directly (1):
- Pink1 (PTEN induced kinase 1): ISO PMID:21613270

Further genes annotated to more specific terms (46):
- Actb (actin beta)
- Actr10 (actin related protein 10)
- Actr1a (actin related protein 1A)
- Capza1 (capping actin protein of muscle Z-line subunit alpha 1)
- Dctn1 (dynactin subunit 1)
- Dctn2 (dynactin subunit 2)
- Dctn3 (dynactin subunit 3)
- Dctn4 (dynactin subunit 4)
- Dctn5 (dynactin subunit 5)
- Dctn6 (dynactin subunit 6)
- Dnm1l (dynamin 1L)
- Dync1h1 (dynein cytoplasmic 1 heavy chain 1)
- Dync1i1 (dynein cytoplasmic 1 intermediate chain 1)
- Dync1i2 (dynein cytoplasmic 1 intermediate chain 2)
- Dync1li1 (dynein cytoplasmic 1 light intermediate chain 1)
- Dync1li2 (dynein cytoplasmic 1 light intermediate chain 2)
- Dynll1 (dynein light chain LC8-type 1)
- Dynll2 (dynein light chain LC8-type 2)
- Dynlrb1 (dynein light chain roadblock-type 1)
- Dynlrb2 (dynein light chain roadblock-type 2)
- Dynlt1 (dynein light chain Tctex-type 1)
- Dynlt3 (dynein light chain Tctex-type 3)
- Fez1 (fasciculation and elongation protein zeta 1)
- Fis1 (fission, mitochondrial 1)
- Gdap1 (ganglioside induced differentiation associated protein 1)
- Kif1b (kinesin family member 1B)
- Kif5a (kinesin family member 5A)
- Kif5b (kinesin family member 5B)
- Kif5c (kinesin family member 5C)
- Mff (mitochondrial fission factor)
- Mfn1 (mitofusin 1)
- Mfn2 (mitofusin 2)
- Mief1 (mitochondrial elongation factor 1)
- Mtfp1 (mitochondrial fission process 1)
- Opa1 (OPA1 mitochondrial dynamin like GTPase)
- Phb2 (prohibitin 2)
- Pld6 (phospholipase D family member 6)
- Ranbp2 (RAN binding protein 2)
- Rhot1 (ras homolog family member T1)
- Rhot2 (ras homolog family member T2)
- Sh3glb1 (SH3 domain containing GRB2 like, endophilin B1)
- Snph (syntaphilin)
- Stoml2 (stomatin like 2)
- Sybu (syntabulin)
- Trak1 (trafficking kinesin protein 1)
- Trak2 (trafficking kinesin protein 2)

Identifier: PW:0001961
Parent terms: part of mitochondria homeostasis pathway
Child terms with annotated genes: mitochondria fission pathway (7); mitochondria fusion pathway (6); mitochondria transport pathway (33)
